Organism: Solanum tuberosum
Source: MapMan bin assignment (Mercator4 v7, UniTato)

Genes assigned to this bin (2):
- Soltu.DM.10G029490
- Soltu.DM.11G016130

MapMan bin: Protein biosynthesis > ribosome biogenesis > small ribosomal subunit (SSU) > SSU proteome > component *(uS7)
Identifier: 17.1.3.1.8
Parent bin: Protein biosynthesis > ribosome biogenesis > small ribosomal subunit (SSU) > SSU proteome
